Organism: Zea mays. PlantSEED functional roles with their genes and reactions; genes were assigned by protein similarity to curated Arabidopsis enzymes.

Carbamoyl-phosphate synthase large chain (EC 6.3.5.5)
  genes: LOC103636016 (GRMZM2G700683_P01), LOC103651512 (GRMZM2G061990_P01)
  H2O + 2 ATP + L-Glutamine + H2CO3 <=> 2 ADP + Phosphate + L-Glutamate + 2 H+ + Carbamoylphosphate
Carbamoyl-phosphate synthase small chain (EC 6.3.5.5)
  genes: LOC100193467 (GRMZM2G029573_P03), LOC100273931 (GRMZM2G147450_P01)
  H2O + 2 ATP + L-Glutamine + H2CO3 <=> 2 ADP + Phosphate + L-Glutamate + 2 H+ + Carbamoylphosphate
N-acetylglutamate synthase (EC 2.3.1.1)
  genes: LOC100383335 (GRMZM2G044237_P03), LOC100381519 (GRMZM2G134426_P01), AC186419.4_FGP002, LOC103633364 (GRMZM5G813007_P03), GRMZM2G479362_P01, GRMZM2G452583_P01
  Acetyl-CoA + L-Glutamate <=> CoA + H+ + N-Acetyl-L-glutamate
Acetylglutamate kinase (EC 2.7.2.8)
  genes: LOC100273023 (GRMZM2G323719_P01), LOC100283064 (GRMZM2G132777_P01)
  ATP + N-Acetyl-L-glutamate <=> ADP + n-acetylglutamyl-phosphate
N-acetyl-gamma-glutamyl-phosphate reductase (EC 1.2.1.38)
  genes: LOC100191877 (GRMZM2G038848_P01), GRMZM2G535396_P01, GRMZM2G378931_P01, GRMZM2G177557_P01, GRMZM2G477770_P01
  NADP + Phosphate + 2-Acetamido-5-oxopentanoate <=> NADPH + H+ + n-acetylglutamyl-phosphate
Acetylornithine deacetylase (EC 3.5.1.16)
  genes: LOC100283456 (GRMZM2G181273_P01)
  H2O + N-Acetylornithine <=> Acetate + Ornithine
Ornithine carbamoyltransferase (EC 2.1.3.3)
  genes: LOC100280306 (GRMZM2G046748_P01), GRMZM2G062142_P01, LOC100284885 (GRMZM2G050371_P01)
  Ornithine + Carbamoylphosphate <=> Phosphate + H+ + Citrulline
Argininosuccinate synthase (EC 6.3.4.5)
  genes: LOC100274106 (GRMZM2G010406_P01)
  ATP + L-Aspartate + Citrulline <=> PPi + AMP + H+ + L-Argininosuccinate
Argininosuccinate lyase (EC 4.3.2.1)
  genes: LOC100191977 (GRMZM2G124059_P01)
  L-Argininosuccinate <=> L-Arginine + Fumarate
Arginase (EC 3.5.3.1)
  genes: GRMZM2G350397_P01, LOC100272721 (GRMZM2G174671_P04), LOC100272721 (GRMZM5G831308_P01)
  H2O + L-Arginine => Ornithine + Urea
Urease (EC 3.5.1.5)
  genes: GRMZM2G060656_P01, GRMZM2G465035_P01, LOC100277946 (GRMZM2G461569_P01)
  H2O + 2 H+ + Urea => CO2 + 2 NH3
Acetylornithine aminotransferase (EC 2.6.1.11)
  genes: LOC103629163 (GRMZM2G119583_P01)
  2-Oxoglutarate + N-Acetylornithine <=> L-Glutamate + 2-Acetamido-5-oxopentanoate
Glutamate N-acetyltransferase (EC 2.3.1.35)
  genes: LOC100383335 (GRMZM2G044237_P03)
  L-Glutamate + N-Acetylornithine <=> Ornithine + N-Acetyl-L-glutamate

PlantSEED subsystem: Arginine metabolism and urea cycle.
Class: Amino acids
MetaCyc pathways covered: L-arginine biosynthesis II (acetyl cycle); L-ornithine biosynthesis I; nitric oxide biosynthesis II (mammals); urea degradation II